Glycerophospholipid metabolism in Lentzea albidocapillata

Class: Membrane lipid metabolism. Proteins placed by automatic annotation (unreviewed entries).

Member: glycerol-3-phosphate dehydrogenase [NAD(P)(+)] (EC 1.1.1.94); glycerol-3-phosphate dehydrogenase (NAD(+)) (EC 1.1.1.8). Genes: gpsA (SAMN05660733_03423, A0A1W2DXN5)
  sn-glycerol 3-phosphate + NAD(+) = dihydroxyacetone phosphate + NADH + H(+) [RHEA:11092]
  sn-glycerol 3-phosphate + NADP(+) = dihydroxyacetone phosphate + NADPH + H(+) [RHEA:11096]
